XMP biosynthesis via de novo pathway in Brassica rapa

Class: Purine metabolism. Proteins placed by automatic annotation (unreviewed entries).

Sub-pathway: XMP from IMP
Step 1 of 1: IMP dehydrogenase (EC 1.1.1.205). Genes: Bra026064 (M4EBA5), Bra035121 (M4F224), BRAPAZ1V2_A06P13130.2 (A0A3P5YQG1)
  IMP + NAD(+) + H2O = XMP + NADH + H(+) [RHEA:11708]

Not placed at a step:
Other members. Genes: BRAPAZ1V2_A07P46440.2 (A0A8D9HT75)
